Organism: Bacteroides clarus YIT 12056
Category: Metabolite Pathway / Metabolic
Propagated by homology from SMP0002054

## Proteins
Spermidine/putrescine import ATP-binding protein PotA; Methyltransferase

## Genes in the diagram
potA, HMPREF9445_00215, HMPREF9445_00214, HMPREF9445_00213, HMPREF9445_00999, prmA

## Compounds and other labels in the diagram
5'-Methylthioadenosine; Adenosine diphosphate; Adenosine triphosphate; Biotin; Carbon dioxide; Decarboxy-SAM; Hydrogen Ion; Magnesium; Phosphate; Protein; Putrescine; Pyruvic acid; S-Adenosylmethionine; Spermidine; Water

## Description
Spermidine is formed from decarboxy-SAM and putrescine by catalyzing spermidine synthase (also knowns as polyamine aminopropyltransferase). The source of putrescine is transported from outside of cell by putrescine/spermidine ABC transporter. Decarboxy-SAM comes from S-Adenosylmethionine with catalyzation of adenosylmethionine decarboxylase and cofactors: pyruvic acid and magnesium. The other product of the aminopropyltransferase reaction is S-methyl-5'-thioadenosine (MTA), which can be recycled back to L-methionine in many organisms, but not in E. coli. Inhibition of E. coli adenosylmethionine decarboxylase by spermidine appears to be the most significant regulator of polyamine biosynthesis, probably limiting it when the intracellular spermidine concentration becomes excessive. In E. coli most intracellular spermidine is bound to nucleic acids and phospholipids. (EcoCyc)

Pathway: Spermidine Biosynthesis I (SMP0469141)